AGORA2 Pediococcus acidilactici ERR2221292: Urea cycle
Organism: Pediococcus acidilactici ERR2221292
3 reactions and 3 genes.
Reactions are grouped by the subsystem they have in other AGORA2 strains.

- N(2)-acetyl-L-ornithine + Water <=> Acetate + Ornithine in the cytoplasm. Acetylornithine deacetylase, reversible (EC 3.5.1.14, 3.5.1.16), encoded by ERR2221292.contigs.RAST.CDS.954 or ERR2221292.contigs.RAST.CDS.1445. MetaNetX MNXR30607.
- Carbamoyl phosphate + Ornithine <=> L-citrulline + proton + hydrogenphosphate in the cytoplasm. ornithine carbamoyltransferase (EC 2.1.3.3), encoded by ERR2221292.contigs.RAST.CDS.1342. MetaNetX MNXR51003.
- L-Glutamate 5-semialdehyde => 1-Pyrroline-5-carboxylate + Water + proton in the cytoplasm. L-Glutamate 5-Semialdehyde Dehydratase (Spontaneous), no gene assigned. Rhea 28237; KEGG R03314; MetaNetX MNXR99897.

Genes: ERR2221292.contigs.RAST.CDS.954, ERR2221292.contigs.RAST.CDS.1445, ERR2221292.contigs.RAST.CDS.1342